Lipoprotein biosynthesis (signal peptide cleavage) in Microvirga lotononidis

Class: Protein modification. Proteins placed by automatic annotation (unreviewed entries).

Other members. Genes: lspA (MicloDRAFT_00066140, I4YPJ3)
